Pathway: Sulfur relay system - Octopus bimaculoides (California two-spot octopus)
KEGG pathway obi04122
Organism: Octopus bimaculoides (California two-spot octopus) (Eukaryotes > Animals > other Protostomes > Mollusks)
Genes are placed on KEGG's reference pathway by orthology. The organism may not use every step.
Class: Genetic Information Processing > Folding, sorting and degradation

Interactions and regulation (reference wiring, genes placed by orthology):
* Key: -> activation, -| inhibition, => induced expression, =| repressed expression, --- binding, -+- dissociation, ..> indirect effect, -/- lost interaction, ... state change.
* 106879590 [iscS] -> 106872215 [TST]/106878406 [TST]
* 106872215 [TST]/106878406 [TST] -> 106869497 [MOCS3]
* 106871199 [CTU1] -> 106871297 [CTU2]
* 106879590 [iscS] -> 106869497 [MOCS3]
* 106877266 [URM1] -> 106869497 [MOCS3]
* 106875176 [MOCS2B] --- 106869497 [MOCS3]

Genes:
* 106879590: cysteine desulfurase [K04487; EC 2.8.1.7]
* 106872215: 3-mercaptopyruvate sulfurtransferase [K01011; EC 2.8.1.1, 2.8.1.2]
* 106878406: 3-mercaptopyruvate sulfurtransferase [K01011; EC 2.8.1.1, 2.8.1.2]
* 106877266: ubiquitin-related modifier 1 [K12161]
* 106869497: adenylyltransferase and sulfurtransferase MOCS3 [K11996; EC 2.7.7.80, 2.8.1.11]
* 106871199: cytoplasmic tRNA 2-thiolation protein 1 [K14168; EC 2.7.7.-]
* 106871297: cytoplasmic tRNA 2-thiolation protein 2-A [K14169]
* 106875176: molybdopterin synthase catalytic subunit [K03635; EC 2.8.1.12]
